Organism: Microbacterium hatanonis. Proteins placed by automatic annotation (unreviewed entries).

Sub-pathway: 5-phospho-alpha-D-ribose 1-diphosphate from D-ribose 5-phosphate (route I)
Step 1 of 1: ribose-phosphate diphosphokinase (EC 2.7.6.1). Genes: prs (FVP77_09110, A0A5C8I375)
  D-ribose 5-phosphate + ATP = 5-phospho-alpha-D-ribose 1-diphosphate + AMP + H(+) [RHEA:15609]

Pathway: 5-phospho-alpha-D-ribose 1-diphosphate biosynthesis (metabolic intermediate biosynthesis) in Microbacterium hatanonis.
